Organism: Hungatella effluvii. Proteins placed by automatic annotation (unreviewed entries).

Member: phosphatidylglycerol--prolipoprotein diacylglyceryl transferase (EC 2.5.1.145). Genes: lgt (DFR60_11142, A0A2V3XZQ3)
  L-cysteinyl-[prolipoprotein] + a 1,2-diacyl-sn-glycero-3-phospho-(1'-sn-glycerol) = an S-1,2-diacyl-sn-glyceryl-L-cysteinyl-[prolipoprotein] + sn-glycerol 1-phosphate + H(+) [RHEA:56712]

Pathway: lipoprotein biosynthesis (diacylglyceryl transfer) (protein modification) in Hungatella effluvii.
